Organism: Lotus japonicus
Source: MapMan bin assignment (MapMan store resource 543)

Genes assigned to this bin (2):
- lotjagi3g1v0425900
- lotjagi5g1v0041500

MapMan bin: External stimuli response > salinity > SOS (Salt Overly Sensitive) signalling pathway > SOS3-SOS2 signalling > calcium-dependent regulatory protein (SCaBP8/CBL10)
Identifier: 26.6.1.1.3
Parent bin: External stimuli response > salinity > SOS (Salt Overly Sensitive) signalling pathway > SOS3-SOS2 signalling
